A KEGG organism pathway
Organism: Segatella bryantii (Prokaryotes > Bacteria > Bacteroidota > Segatella)
Projected from a reference pathway through KEGG orthologs, so not all of it need apply to this organism.
Only part of this genome's gene assignments is listed here.

## Reaction sequence 1
1) Starch => D-Glucose 1-phosphate. Starch + Orthophosphate <=> Amylose + D-Glucose 1-phosphate (R02111, EC 2.4.1.1). Catalysed by glycogen phosphorylase: L6471_00100, glgP (L6471_06935); 4-alpha-glucanotransferase: L6471_05450; pullulanase: pulA (L6471_05460).
2) D-Glucose 1-phosphate <=> D-Glucose 6-phosphate (R08639, EC 5.4.2.2). Catalysed by phosphoglucomutase: L6471_03960, L6471_07445.

## Reaction sequence 2 (genes listed for only part of it)
1) D-Glucose 1-phosphate => UDP-glucose. Reaction R00289.
2) UDP-glucose => Amylose. UDP-glucose + Amylose <=> UDP + Amylose (R00292, EC 2.4.1.11). Catalysed by glycogen synthase: L6471_06145.
3) From the substrate of step 1: D-Glucose 1-phosphate => ADP-glucose. Reaction R00948.
4) ADP-glucose => Amylose. ADP-glucose + Amylose <=> ADP + Amylose (R02421, EC 2.4.1.21). Catalysed by starch synthase: L6471_08125.
5) Amylose <=> Starch (R02110, EC 2.4.1.18). Catalysed by 1,4-alpha-glucan branching enzyme: L6471_09720.

## Further reactions
- D-Glucose => D-Glucose 6-phosphate. ATP + D-Glucose <=> ADP + D-Glucose 6-phosphate (R00299, EC 2.7.1.2). Catalysed by glucokinase: L6471_06250.
- D-Glucose 6-phosphate <=> D-Fructose 6-phosphate (R00771, EC 5.3.1.9). Catalysed by glucose-6-phosphate isomerase: L6471_11190.
- Cellobiose => D-Glucose. Cellobiose + H2O <=> 2 D-Glucose (R00306, EC 3.2.1.21). Catalysed by beta-glucosidase: L6471_00315, L6471_00640, L6471_04845, L6471_05535.
- Cellobiose => D-Glucose 1-phosphate + D-Glucose. Cellobiose + Orthophosphate <=> D-Glucose 1-phosphate + D-Glucose (R00952, EC 2.4.1.20). Catalysed by cellobiose phosphorylase: L6471_08935.
- Cellulose => Cellodextrin. Cellulose + H2O <=> Cellulose + Cellodextrin (R11307, EC 3.2.1.4). Catalysed by endoglucanase: L6471_09000, L6471_11310.
- Cellodextrin => Cellobiose + D-Glucose. Cellodextrin + (n-2) H2O <=> (n-2) D-Glucose + Cellobiose (R02887, EC 3.2.1.21). Catalysed by beta-glucosidase: L6471_00315, L6471_00640, L6471_04845, L6471_05535.
- Cellodextrin <=> Cellobiose (R11308, EC 3.2.1.4). Catalysed by endoglucanase: L6471_09000, L6471_11310.
- Starch => D-Glucose. Starch + H2O <=> D-Glucose + Starch (R01790, EC 3.2.1.3). Catalysed by glucan 1,4-alpha-glucosidase: L6471_05455.
- Starch <=> Dextrin + Maltose (R02112, EC 3.2.1.1). Catalysed by alpha-amylase: L6471_05415; alpha-amylase: L6471_06150.
- Maltose => D-Glucose + Amylose. Amylose + n D-Glucose <=> n Maltose (R05196, EC 2.4.1.25). Catalysed by 4-alpha-glucanotransferase: L6471_05450.
- Dextrin => D-Glucose. Dextrin + H2O <=> D-Glucose + Dextrin (R01791, EC 3.2.1.3). Catalysed by glucan 1,4-alpha-glucosidase: L6471_05455.
- Maltodextrin => Maltose. Maltodextrin + H2O <=> Maltose (R11262, EC 3.2.1.1). Catalysed by alpha-amylase: L6471_05415; alpha-amylase: L6471_06150.
- Sucrose => D-Glucose + D-Fructose. Sucrose + H2O <=> D-Fructose + D-Glucose (R00801, EC 3.2.1.26). Catalysed by beta-fructofuranosidase: L6471_03640.
- D-Fructose => D-Fructose 6-phosphate. ATP + D-Fructose <=> ADP + D-Fructose 6-phosphate (R00760, EC 2.7.1.4). Catalysed by fructokinase: L6471_03675, L6471_13930.
- Sucrose 6-phosphate => D-Fructose + D-Glucose 6-phosphate. Sucrose 6-phosphate + H2O <=> D-Fructose + D-Glucose 6-phosphate (R03921, EC 3.2.1.26). Catalysed by beta-fructofuranosidase: L6471_03640.
- beta-D-Glucoside => D-Glucose. beta-D-Glucoside + H2O <=> D-Glucose + ROH (R03527, EC 3.2.1.21). Catalysed by beta-glucosidase: L6471_00315, L6471_00640, L6471_04845, L6471_05535.

This pathway is Starch and sucrose metabolism - Segatella bryantii.
KEGG pathway pby00500
Class: Metabolism > Carbohydrate metabolism

## Modules complete in this genome
- Glycogen degradation, glycogen => glucose-6P (M00855)
